Organism: Undibacterium parvum DSM 23061, genome GCF_003955735.1 (Betaproteobacteria); 5 of 8 orthologous groups of one pathway present.

- PdxB, 4-phosphoerythronate dehydrogenase (COG1052; EC 1.1.1.290): EJN92_RS20710 (WP_126129567.1, 325 aa)
- dxs, Deoxyxylulose-5-phosphate synthase (COG1154; EC 2.2.1.7): EJN92_RS13305 (WP_126128275.1, 629 aa)
- pdxA, 4-hydroxy-L-threonine phosphate dehydrogenase PdxA (COG1995; EC 1.1.1.262): EJN92_RS13690 (WP_126128344.1, 344 aa)
- pdxJ, Pyridoxine 5'-phosphate synthase PdxJ (COG0854; EC 2.6.99.2): EJN92_RS01120 (WP_126126150.1, 252 aa)
- pdxH, Pyridoxine/pyridoxamine 5'-phosphate oxidase (COG0259; EC 1.4.3.5): EJN92_RS05660 (WP_126126918.1, 211 aa)
Not found in this genome: pdxK (COG2240), SNZ1 (COG0214), SNZ2 (COG0311)

Pathway or system: Pyridoxal phosphate biosynthesis.
